Pathway: Glycine, serine and threonine metabolism - Bacillus albus
KEGG pathway balu00260
Organism: Bacillus albus (Prokaryotes > Bacteria > Bacilli > Bacillus)
Derived from the reference map by orthology, which does not show that the pathway is active here.
Class: Metabolism > Amino acid metabolism

Serine is derived from 3-phospho-D-glycerate, an intermediate of glycolysis, and glycine is derived from serine. Threonine is an essential amino acid, which animals cannot synthesize. In bacteria and plants, threonine is derived from aspartate.

[Threonine biosynthesis, aspartate => homoserine => threonine (module M00018, complete in this genome)]
1) L-Aspartate => 4-Phospho-L-aspartate. ATP + L-Aspartate <=> ADP + 4-Phospho-L-aspartate (R00480, EC 2.7.2.4). Catalysed by aspartate kinase: QRY64_11185, dapG (QRY64_21630).
2) 4-Phospho-L-aspartate => L-Aspartate 4-semialdehyde. L-Aspartate 4-semialdehyde + Orthophosphate + NADP+ <=> 4-Phospho-L-aspartate + NADPH + H+ (R02291, EC 1.2.1.11). Catalysed by aspartate-semialdehyde dehydrogenase: QRY64_14435, asd (QRY64_21635).
3) L-Aspartate 4-semialdehyde <=> L-Homoserine. L-Homoserine + NAD+ <=> L-Aspartate 4-semialdehyde + NADH + H+ (R01773, EC 1.1.1.3). Catalysed by homoserine dehydrogenase: QRY64_11965, QRY64_15160, QRY64_29800. Alternatively: L-Homoserine + NADP+ <=> L-Aspartate 4-semialdehyde + NADPH + H+ (R01775, EC 1.1.1.3). Catalysed by homoserine dehydrogenase: QRY64_11965, QRY64_15160, QRY64_29800.
4) L-Homoserine => O-Phospho-L-homoserine. ATP + L-Homoserine <=> ADP + O-Phospho-L-homoserine (R01771, EC 2.7.1.39). Catalysed by homoserine kinase: thrB (QRY64_11975).
5) O-Phospho-L-homoserine => L-Threonine. O-Phospho-L-homoserine + H2O <=> L-Threonine + Orthophosphate (R01466, EC 4.2.3.1). Catalysed by threonine synthase: thrC (QRY64_11970).

[Glycine cleavage system (module M00621, complete in this genome)]
1) Glycine + Lipoylprotein <=> [Protein]-S8-aminomethyldihydrolipoyllysine + CO2 (R03425, EC 1.4.4.2). Catalysed by glycine cleavage system P protein (glycine dehydrogenase) subunit 1: gcvPA (QRY64_24055); glycine cleavage system P protein (glycine dehydrogenase) subunit 2: gcvPB (QRY64_24050).
2) [Protein]-S8-aminomethyldihydrolipoyllysine + Tetrahydrofolate <=> Dihydrolipoylprotein + 5,10-Methylenetetrahydrofolate + Ammonia (R04125, EC 2.1.2.10). Catalysed by glycine cleavage system T protein (aminomethyltransferase): gcvT (QRY64_24060).
3) Dihydrolipoylprotein => Lipoylprotein. Dihydrolipoylprotein + NAD+ <=> Lipoylprotein + NADH + H+ (R03815, EC 1.8.1.4). Catalysed by dihydrolipoyl dehydrogenase: lpdA (QRY64_15700), lpdA (QRY64_22735), lpdA (QRY64_23735).
4) From the substrate of step 2: Glycine + Tetrahydrofolate => Ammonia + 5,10-Methylenetetrahydrofolate. Glycine + Tetrahydrofolate + NAD+ <=> 5,10-Methylenetetrahydrofolate + Ammonia + CO2 + NADH + H+ (R01221, EC 1.4.1.27). Catalysed by glycine cleavage system P protein (glycine dehydrogenase) subunit 1: gcvPA; glycine cleavage system P protein (glycine dehydrogenase) subunit 2: gcvPB; dihydrolipoyl dehydrogenase: lpdA; glycine cleavage system T protein (aminomethyltransferase): gcvT; glycine cleavage system H protein: gcvH (QRY64_27880).

[Serine biosynthesis, glycerate-3P => serine (module M00020, partly present)]
1) 3-Phospho-D-glycerate <=> 3-Phosphonooxypyruvate. 3-Phospho-D-glycerate + NAD+ <=> 3-Phosphonooxypyruvate + NADH + H+ (R01513, EC 1.1.1.95). Catalysed by D-3-phosphoglycerate dehydrogenase / 2-oxoglutarate reductase: QRY64_18755.
2) 3-Phosphonooxypyruvate <=> O-Phospho-L-serine. O-Phospho-L-serine + 2-Oxoglutarate <=> 3-Phosphonooxypyruvate + L-Glutamate (R04173, EC 2.6.1.52). Catalysed by phosphoserine aminotransferase: serC (QRY64_18760).
3) O-Phospho-L-serine => L-Serine. Reaction R00582. No gene is listed for this step.

[Further reactions]
* L-Aspartate 4-semialdehyde => L-2,4-Diaminobutanoate. L-Glutamate + L-Aspartate 4-semialdehyde <=> 2-Oxoglutarate + L-2,4-Diaminobutanoate (R06977, EC 2.6.1.76). Catalysed by diaminobutyrate-2-oxoglutarate transaminase: ectB (QRY64_18710).
* Glycine <=> L-Serine. 5,10-Methylenetetrahydrofolate + Glycine + H2O <=> Tetrahydrofolate + L-Serine (R00945, EC 2.1.2.1). Catalysed by glycine hydroxymethyltransferase: glyA (QRY64_29355).
* L-Serine => Pyruvate. L-Serine <=> Pyruvate + Ammonia (R00220, EC 4.3.1.17, 4.3.1.19). Catalysed by L-serine dehydratase: sdaAA (QRY64_18695), QRY64_18700, sdaAA (QRY64_23625), sdaAB (QRY64_23630); threonine dehydratase: ilvA (QRY64_11365), tdcB (QRY64_14595).
* L-Cystathionine <=> L-Cysteine. L-Cystathionine + H2O <=> L-Cysteine + Ammonia + 2-Oxobutanoate (R01001, EC 4.4.1.1). Catalysed by cystathionine gamma-lyase / homocysteine desulfhydrase: QRY64_24755.
* Glycine <=> L-2-Amino-3-oxobutanoic acid. Acetyl-CoA + Glycine <=> CoA + L-2-Amino-3-oxobutanoic acid (R00371, EC 2.3.1.29). Catalysed by glycine C-acetyltransferase: QRY64_05445.
* L-Threonine => 2-Oxobutanoate. L-Threonine <=> 2-Oxobutanoate + Ammonia (R00996, EC 4.3.1.19). Catalysed by threonine dehydratase: ilvA, tdcB.
* L-Serine <=> D-Serine (R00589, EC 5.1.1.10). Catalysed by amino-acid racemase: QRY64_13410, QRY64_26725.
* D-Serine <=> Pyruvate. D-Serine <=> Pyruvate + Ammonia (R00221, EC 4.3.1.18). Catalysed by D-serine dehydratase: QRY64_11080.
* L-Serine => Phosphatidylserine. CDP-diacylglycerol + L-Serine <=> CMP + Phosphatidylserine (R01800, EC 2.7.8.8). Catalysed by CDP-diacylglycerol---serine O-phosphatidyltransferase: pssA (QRY64_07380), pssA (QRY64_09505).
* L-Serine => L-Tryptophan. L-Serine + Indoleglycerol phosphate <=> L-Tryptophan + D-Glyceraldehyde 3-phosphate + H2O (R02722, EC 4.2.1.20). Catalysed by tryptophan synthase alpha chain: trpA (QRY64_08685); tryptophan synthase beta chain: trpB (QRY64_08680).
* D-Glycerate <=> Hydroxypyruvate. D-Glycerate + NAD+ <=> Hydroxypyruvate + NADH + H+ (R01388, EC 1.1.1.81). Catalysed by glyoxylate/hydroxypyruvate/2-ketogluconate reductase: QRY64_27470.
* D-Glycerate <=> Hydroxypyruvate. D-Glycerate + NADP+ <=> Hydroxypyruvate + NADPH + H+ (R01392, EC 1.1.1.79, 1.1.1.81). Catalysed by glyoxylate/hydroxypyruvate/2-ketogluconate reductase: QRY64_27470.
* D-Glycerate => 2-Phospho-D-glycerate. D-Glycerate + ATP <=> 2-Phospho-D-glycerate + ADP (R08572, EC 2.7.1.165). Catalysed by glycerate 2-kinase: QRY64_03285, QRY64_13350.
* 2-Phospho-D-glycerate <=> 3-Phospho-D-glycerate (R01518, EC 5.4.2.11, 5.4.2.12). Catalysed by 2,3-bisphosphoglycerate-dependent phosphoglycerate mutase: QRY64_02270, QRY64_10915, QRY64_12520, gpmA (QRY64_14670), QRY64_21330, QRY64_27785; 2,3-bisphosphoglycerate-independent phosphoglycerate mutase: gpmI (QRY64_28390).

[Compounds on the reference map, across all species]
CO2; Ammonia; Pyruvate; Glycine; Glyoxylate; L-Aspartate; L-Serine; L-Tryptophan; L-Cysteine; Tetrahydrofolate; 2-Oxobutanoate; Choline; 5,10-Methylenetetrahydrofolate; Hydroxypyruvate; L-Threonine; 3-Phospho-D-glycerate; Sarcosine; D-Glycerate; L-Homoserine; Creatine; 5-Aminolevulinate; L-Aspartate 4-semialdehyde; Methylglyoxal; Betaine aldehyde; Guanidinoacetate; 2-Phospho-D-glycerate; Betaine; D-Serine; 1,3-Diaminopropane; O-Phospho-L-serine; N,N-Dimethylglycine; O-Phospho-L-homoserine; [Protein]-S8-aminomethyldihydrolipoyllysine; Aminoacetone; Lipoylprotein; L-Cystathionine; Phosphatidylserine; Dihydrolipoylprotein; 4-Phospho-L-aspartate; (R)-1-Aminopropan-2-ol; 3-Phosphonooxypyruvate; L-2,4-Diaminobutanoate; L-2-Amino-3-oxobutanoic acid; L-Allothreonine; Ectoine; N(gamma)-Acetyldiaminobutyrate; 5-Hydroxyectoine; N(alpha)-Acetyl-L-2,4-diaminobutyrate

[Modules complete in this genome]
* Threonine biosynthesis, aspartate => homoserine => threonine (M00018)
* Glycine cleavage system (M00621)

[Related pathways]
* Glycolysis / Gluconeogenesis; Citrate cycle (TCA cycle); Purine metabolism; Alanine, aspartate and glutamate metabolism; Cysteine and methionine metabolism; Valine, leucine and isoleucine biosynthesis; Lysine biosynthesis; Arginine and proline metabolism; Cyanoamino acid metabolism; D-Amino acid metabolism; Glycerophospholipid metabolism; Pyruvate metabolism; Glyoxylate and dicarboxylate metabolism; Propanoate metabolism; Methane metabolism; Porphyrin metabolism; Sulfur metabolism
